MapMan bin: Phytohormone action > salicylic acid > transport
Species: Oropetium thomaeum
Database: MapMan bin assignment (PLAZA 5.0)
Identifier: 11.8.4
Parent bin: Phytohormone action > salicylic acid
Child terms with annotated genes: Phytohormone action > salicylic acid > transport > salicylic acid transporter (EDS5) (1)

Phytohormone action > salicylic acid > transport > salicylic acid transporter (EDS5) (1):
Ot_Chr1_g14203
